AGORA2 Bacillus massilioanorexius AP8: Naphthalene degradation
Organism: Bacillus massilioanorexius AP8
5 reactions and 4 genes.

1. salicylate,NADH:oxygen oxidoreductase (HSNOOX), EC 1.14.13.1
   4-Hydroxymethylsalicylate + 2 proton + Nicotinamide adenine dinucleotide - reduced + O2 → 4-Hydroxymethylcatechol + Carbon dioxide + Water + Nicotinamide adenine dinucleotide  (cytosol)
   Genes: BN349_RS24305

2. salicylate,NADH:oxygen oxidoreductase (MCREAOOX), EC 1.14.13.1
   2 proton + m-Cresotic acid + Nicotinamide adenine dinucleotide - reduced + O2 → 4-Methylcatechol + Carbon dioxide + Water + Nicotinamide adenine dinucleotide  (cytosol)
   Genes: BN349_RS24305

3. Spore photoproduct lyase (EC 4.1.99.-) (NP2MSUCCS)
   2-Methylnaphthalene + Fumarate → Naphthyl-2-methyl-succinic acid  (cytosol)
   Genes: BN349_RS11855

4. Acetyl-CoA:acetoacetyl-CoA transferase, alpha subunit (EC 2.8.3.8) (SNCOAT), EC 2.8.3.-
   Naphthyl-2-methyl-succinic acid + Succinyl-CoA ⇌ Naphthyl-2-methyl-succinyl-CoA + Succinate  (cytosol)
   Genes: BN349_RS08495 and BN349_RS08490

5. salicylate,NADH:oxygen oxidoreductase (SNOOX), EC 1.14.13.1
   3-Methylsalicylate + 2 proton + Nicotinamide adenine dinucleotide - reduced + O2 → 3-Methylcatechol + Carbon dioxide + Water + Nicotinamide adenine dinucleotide  (cytosol)
   Genes: BN349_RS24305

Genes: BN349_RS24305, BN349_RS11855, BN349_RS08495, BN349_RS08490